MapMan bin: Vesicle trafficking > multi-pathway trafficking regulation > vesicle tethering > RAB-GTPase activities > D-class RAB GTPase
Species: Manihot esculenta
Database: MapMan bin assignment (MapMan store resource 540)
Identifier: 22.5.2.1.4
Parent bin: Vesicle trafficking > multi-pathway trafficking regulation > vesicle tethering > RAB-GTPase activities

Genes assigned to this bin (9):
- LOC110600324 (GTP-binding protein YPTM2)
- LOC110602734 (GTP-binding protein YPTM2)
- LOC110613771 (ras-related protein RIC1)
- LOC110616322 (ras-related protein RABD2a)
- LOC110618110 (ras-related protein RABD2a)
- LOC110618235 (GTP-binding protein YPTM2)
- LOC110619405 (ras-related protein RABD1)
- LOC110623885 (ras-related protein RABD1)
- LOC110629523 (GTP-binding protein YPTM2)
